Gut microbiome atlas model msp_0989: Peptidoglycan biosynthesis
Organism: unclassified Coprococcus (metagenomic species pangenome msp_0989)
15 reactions.
The model file names no subsystems; reactions are grouped by the subsystem or pathway that their identifiers have in BiGG, VMH, KEGG or MetaCyc, so a group may be only a fragment of its pathway.

1. UDP-N-acetylmuramoyl-L-alanyl-D-glutamate:L-lysine ligase (rxn02009), EC 6.3.2.7
   ATP + L-Lysine + UDP-N-acetylmuramoyl-L-alanyl-D-glutamate -> ADP + Phosphate + H+ + UDP-N-acetylmuramoyl-L-alanyl-D-glutamyl-L-lysine  (cytosol)

2. UDP-N-acetylmuramoyl-L-alanyl-D-glutamyl-L-lysine:alanyl-D-alanine (rxn03140), EC 6.3.2.10
   ATP + Ala-Ala + UDP-N-acetylmuramoyl-L-alanyl-D-glutamyl-L-lysine -> ADP + Phosphate + H+ + UDP-N-acetylmuramoyl-L-alanyl-D-glutamyl-L-lysyl-D-alanyl-D-alanine  (cytosol)

3. UDP-N-acetylmuramoyl-L-alanyl-D-glutamate:L-lysine ligase (rxn02010), EC 6.3.2.7
   ATP + L-Lysine + UDP-N-acetylmuramoyl-L-alanyl-D-glutamate -> ADP + Phosphate + H+ + UDP-N-acetylmuramoyl-L-alanyl-gamma-D-glutamyl-L-lysine  (cytosol)

4. UDP-N-acetylmuramoyl-L-alanyl-D-glutamyl-L-lysine:alanyl-D-alanine (rxn03141), EC 6.3.2.10
   ATP + Ala-Ala + UDP-N-acetylmuramoyl-L-alanyl-gamma-D-glutamyl-L-lysine -> ADP + Phosphate + H+ + UDPMurAc(oyl-L-Ala-D-gamma-Glu-L-Lys-D-Ala-D-Ala)  (cytosol)

5. UDPMurAc(oyl-L-Ala-D-gamma-Glu-L-Lys-D-Ala-D-Ala):undecaprenyl- (rxn03903), EC 2.7.8.13
   Undecaprenylphosphate + UDPMurAc(oyl-L-Ala-D-gamma-Glu-L-Lys-D-Ala-D-Ala) <-> UMP + MurAc(oyl-L-Ala-D-gamma-Glu-L-Lys-D-Ala-D-Ala)-diphospho- undecaprenol  (cytosol)

6. UDPMurAc(oyl-L-Ala-D-gamma-Glu-L-Lys-D-Ala-D-Ala):undecaprenyl- (rxn03904), EC 2.7.8.13
   Undecaprenylphosphate + UDP-N-acetylmuramoyl-L-alanyl-D-glutamyl-6-carboxy-L-lysyl-D-alanyl- D-alanine <-> UMP + Undecaprenyl-diphospho-N-acetylmuramoyl-L-alanyl-D-glutamyl-meso-2-6-diaminopimeloyl-D-alanyl-D-alanine  (cytosol)

7. UDP-N-acetylglucosamine-N-acetylmuramyl-(pentapeptide)pyrophosphoryl-undecaprenol N-acetylglucosamine transferase (rxn03408), EC 2.4.1.227
   UDP-N-acetylglucosamine + Undecaprenyl-diphospho-N-acetylmuramoyl-L-alanyl-D-glutamyl-meso-2-6-diaminopimeloyl-D-alanyl-D-alanine <-> UDP + Undecaprenyl-diphospho-N-acetylmuramoyl--N-acetylglucosamine-L-ala-D-glu-meso-2-6-diaminopimeloyl-D-ala-D-ala  (cytosol)

8. UDP-N-acetylglucosamine-N-acetylmuramyl-(pentapeptide)pyrophosphoryl-undecaprenol N-acetylglucosamine transferase (rxn03933), EC 2.4.1.227
   UDP-N-acetylglucosamine + MurAc(oyl-L-Ala-D-gamma-Glu-L-Lys-D-Ala-D-Ala)-diphospho- undecaprenol <-> UDP + Undecaprenyl-diphospho-N-acetylmuramoyl-(N-acetylglucosamine)-L-alanyl-gamma-D-glutamyl-L-lysyl-D-alanyl-D-alanine  (cytosol)

9. Undecaprenyl-diphospho-N-acetylmuramoyl-(N-acetylglucosamine)- (rxn03407), EC 6.3.1.2
   ATP + NH3 + Undecaprenyl-diphospho-N-acetylmuramoyl-(N-acetylglucosamine)-L-alanyl-gamma-D-glutamyl-L-lysyl-D-alanyl-D-alanine -> ADP + Phosphate + H+ + Undecaprenyl-diphospho-N-acetylmuramoyl-(N-acetylglucosamine)-L-alanyl-D-isoglutaminyl-L-lysyl-D-alanyl-D-alanine  (cytosol)

10. glycyl-tRNA:undecaprenyl-diphospho-N-acetylmuramoyl-(N-acetylglucosamine)-L-alanyl-D-isoglutaminyl-L-lysyl-D-alanyl-D-alanine N6-glycyltransferase (rxn14297), EC 2.3.2.-
   Undecaprenyl-diphospho-N-acetylmuramoyl-(N-acetylglucosamine)-L-alanyl-D-isoglutaminyl-L-lysyl-D-alanyl-D-alanine + Glycyl-tRNA(Gly) <-> tRNA(Gly) + Und-PP-MurNAc-(GlcNAc)-L-Ala-D-isoglutaminyl-L-Lys-(Gly)-D-Ala-D-Ala  (cytosol)

11. glycyl-tRNA:undecaprenyl-diphospho-N-acetylmuramoyl-(N-acetylglucosamine)-L-alanyl-D-isoglutaminyl-L-lysyl-(glycyl)-D-alanyl-D-alanine glycyltransferase (rxn14147), EC 2.3.2.-
   2 Glycyl-tRNA(Gly) + Und-PP-MurNAc-(GlcNAc)-L-Ala-D-isoglutaminyl-L-Lys-(Gly)-D-Ala-D-Ala <-> 2 tRNA(Gly) + Und-PP-MurNAc-(GlcNAc)-L-Ala-D-isoglutaminyl-L-Lys-(Gly)3-D-Ala-D-Ala  (cytosol)

12. glycyl-tRNA:undecaprenyl-diphospho-N-acetylmuramoyl-(N-acetylglucosamine)-L-alanyl-D-isoglutaminyl-L-lysyl-(glycyl)3-D-alanyl-D-alanine glycyltransferase (rxn14198), EC 2.3.2.-
   2 Glycyl-tRNA(Gly) + Und-PP-MurNAc-(GlcNAc)-L-Ala-D-isoglutaminyl-L-Lys-(Gly)3-D-Ala-D-Ala <-> Undecaprenyl-diphospho-N-acetylmuramoyl-(N-acetylglucosamine)-L- alanyl-D-isoglutaminyl-L-lysyl-(glycyl)5-D-alanyl-D-alanine + 2 tRNA(Gly)  (cytosol)

13. L-alanyl-tRNA:undecaprenyl-diphospho-N-acetylmuramoyl-(N-acetylglucosamine)-L-alanyl-gamma-D-glutamyl-L-lysyl-D-alanyl-D-alanine N6-alanyltransferase (rxn13996), EC 2.3.2.10
   Undecaprenyl-diphospho-N-acetylmuramoyl-(N-acetylglucosamine)-L-alanyl-gamma-D-glutamyl-L-lysyl-D-alanyl-D-alanine + L-Alanyl-tRNA <-> tRNA(Ala) + Undecaprenyl-diphospho-N-acetylmuramoyl-(N-acetylglucosamine)-L-alanyl-gamma-D-glutamyl-L-lysyl-(L-alanyl)-D-alanyl-D-alanine  (cytosol)

14. L-alanyl-tRNA:undecaprenyl-diphospho-N-acetylmuramoyl-(N-acetylglucosamine)-L-alanyl-gamma-D-glutamyl-L-lysyl-(L-alanyl)-D-alanyl-D-alanine alanyltransferase (rxn14219), EC 2.3.2.-
   L-Alanyl-tRNA + Undecaprenyl-diphospho-N-acetylmuramoyl-(N-acetylglucosamine)-L-alanyl-gamma-D-glutamyl-L-lysyl-(L-alanyl)-D-alanyl-D-alanine <-> tRNA(Ala) + Undecaprenyl-diphospho-N-acetylmuramoyl-(N-acetylglucosamine)-L-alanyl-gamma-D-glutamyl-L-lysyl-(L-alanyl-L-alanyl)-D-alanyl-D-alanine  (cytosol)

15. Undecaprenyl-diphosphate phosphohydrolase (rxn03901), EC 3.6.1.27
   H2O + Bactoprenyl diphosphate -> Phosphate + H+ + Undecaprenylphosphate  (cytosol)